Organism: Pseudovirgaria hyperparasitica. Proteins placed by automatic annotation (unreviewed entries).

Sub-pathway: CDP-diacylglycerol from sn-glycerol 3-phosphate
Step 3 of 3: phosphatidate cytidylyltransferase (EC 2.7.7.41). Genes: EJ05DRAFT_498558 (A0A6A6WF38)
  a 1,2-diacyl-sn-glycero-3-phosphate + CTP + H(+) = a CDP-1,2-diacyl-sn-glycerol + diphosphate [RHEA:16229]

Not placed at a step:
Other members. Genes: EJ05DRAFT_453601 (A0A6A6W4C2)

Pathway: CDP-diacylglycerol biosynthesis (phospholipid metabolism) in Pseudovirgaria hyperparasitica.
